A KEGG organism pathway
Organism: Helcobacillus massiliensis (Prokaryotes > Bacteria > Actinomycetota > Helcobacillus)
Projected from a reference pathway through KEGG orthologs, so not all of it need apply to this organism.
Only part of this genome's gene assignments is listed here.

Genes
  ligA (R3I40_03410): NAD-dependent DNA ligase LigA [K01972; EC 6.5.1.2]
  dnaE (R3I40_01880): DNA polymerase III subunit alpha [K02337; EC 2.7.7.7]
  dnaN (R3I40_10380): DNA polymerase III subunit beta [K02338; EC 2.7.7.7]
  holA (R3I40_05580): DNA polymerase III subunit delta [K02340; EC 2.7.7.7]
  R3I40_00290: DNA polymerase III subunit delta' [K02341; EC 2.7.7.7]
  R3I40_04230: DEDD exonuclease domain-containing protein [K02342; EC 2.7.7.7]
  R3I40_08195: exonuclease domain-containing protein [K02342; EC 2.7.7.7]
  R3I40_08980: DNA polymerase III subunit gamma and tau [K02343; EC 2.7.7.7]
  R3I40_03080: single-stranded DNA-binding protein [K03111]
  R3I40_03790: single-stranded DNA-binding protein [K03111]
  R3I40_10285: single-stranded DNA-binding protein [K03111]
  xseA (R3I40_07130): exodeoxyribonuclease VII large subunit [K03601; EC 3.1.11.6]
  R3I40_07135: exodeoxyribonuclease VII small subunit [K03602; EC 3.1.11.6]
  R3I40_06720: ATP-dependent DNA helicase UvrD2 [K03657; EC 5.6.2.4]
  R3I40_06735: ATP-dependent DNA helicase [K03657; EC 5.6.2.4]
  R3I40_08045: UvrD-helicase domain-containing protein [K03657; EC 5.6.2.4]

The pathway described above: Mismatch repair - Helcobacillus massiliensis
KEGG pathway hmm03430
Class: Genetic Information Processing > Replication and repair
